Galactose metabolism in Parastagonospora nodorum SN15

Class: Carbohydrate metabolism. Proteins placed by automatic annotation (unreviewed entries).

Member: galactokinase (EC 2.7.1.6). Genes: JI435_079660 (A0A7U2EUJ6)
  alpha-D-galactose + ATP = alpha-D-galactose 1-phosphate + ADP + H(+) [RHEA:13553]
Member: UDP-glucose--hexose-1-phosphate uridylyltransferase (EC 2.7.7.12). Genes: JI435_136310 (A0A7U2IBG2)
  alpha-D-galactose 1-phosphate + UDP-alpha-D-glucose = alpha-D-glucose 1-phosphate + UDP-alpha-D-galactose [RHEA:13989]
Member: UDP-glucose 4-epimerase (EC 5.1.3.2). Genes: JI435_140430 (A0A7U2I048)
  UDP-alpha-D-glucose = UDP-alpha-D-galactose [RHEA:22168]
